beta-Alanine metabolism - Pedobacter aquae
KEGG pathway pej00410
Organism: Pedobacter aquae (Prokaryotes > Bacteria > Bacteroidota > Pedobacter)
Genes are placed on KEGG's reference pathway by orthology. The organism may not use every step.
Class: Metabolism > Metabolism of other amino acids

Reactions:
- beta-Alanine => Pantothenate. ATP + (R)-Pantoate + beta-Alanine <=> AMP + Diphosphate + Pantothenate (R02473, EC 6.3.2.1). Catalysed by pantoate--beta-alanine ligase: FYC62_14305.
- L-Aspartate => beta-Alanine. L-Aspartate <=> beta-Alanine + CO2 (R00489, EC 4.1.1.11). Catalysed by aspartate 1-decarboxylase: FYC62_14310.
